Pathway: O-Antigen repeat unit biosynthesis - Buttiauxella ferragutiae
KEGG pathway bft00542
Organism: Buttiauxella ferragutiae (Prokaryotes > Bacteria > Enterobacteria > Buttiauxella)
The steps and any description are KEGG's general ones. This genome's genes are matched to them by orthology.
Class: Metabolism > Glycan biosynthesis and metabolism

O-antigen is a repetitive glycan polymer synthesized as the most variable part in the lipopolysaccharide (LPS) biosynthesis (map00541). Structural diversity of O-antigen repeat units results from genetic diversity as summarized here for completely sequenced Escherichia coli genomes, many of which are for pathogenic strains.

Genes:
  wecA (MNO13_23525): UDP-N-acetylglucosamine--undecaprenyl-phosphate N-acetylglucosaminephosphotransferase [K02851; EC 2.7.8.33, 2.7.8.35]
